Valine, leucine and isoleucine degradation in unclassified Christensenellaceae-Catabacteriaceae (metagenomic species pangenome msp_0354)
Subsystem of Gut microbiome atlas model msp_0354, a genome-scale metabolic model of unclassified Christensenellaceae-Catabacteriaceae (metagenomic species pangenome msp_0354). It holds 10 reactions.
The model file names no subsystems; reactions are grouped by the subsystem or pathway that their identifiers have in BiGG, VMH, KEGG or MetaCyc, so a group may be only a fragment of its pathway.

reaction | equation | compartment | EC | gene rule | PMID
rxn00806: L-Leucine:2-oxoglutarate aminotransferase | 2-Oxoglutarate + L-Leucine <-> L-Glutamate + 4MOP | cytosol | 2.6.1.42, 2.6.1.6, 2.6.1.67 | - | -
rxn00903: L-Valine:2-oxoglutarate aminotransferase | 2-Oxoglutarate + L-Valine <-> L-Glutamate + 3-Methyl-2-oxobutanoate | cytosol | 2.6.1.42, 2.6.1.6 | - | -
rxn01575: L-Isoleucine:2-oxoglutarate aminotransferase | 2-Oxoglutarate + L-Isoleucine <-> L-Glutamate + 3MOP | cytosol | 2.6.1.42 | - | -
rxn07434 | TPP + H+ + 3MOP -> CO2 + 2-Methyl-1-hydroxybutyl-TPP | cytosol | 1.2.4.4 | - | -
rxn07435 | Lipoamide + 2-Methyl-1-hydroxybutyl-TPP -> TPP + S-(2-Methylbutanoyl)-dihydrolipoamide-E | cytosol | 1.2.4.4 | - | -
rxn07430 | TPP + H+ + 3-Methyl-2-oxobutanoate -> CO2 + 2-Methyl-1-hydroxypropyl-TPP | cytosol | 1.2.4.4 | - | -
rxn07431 | Lipoamide + 2-Methyl-1-hydroxypropyl-TPP -> TPP + S-(2-Methylpropionyl)-dihydrolipoamide | cytosol | 1.2.4.4 | - | -
rxn07432 | TPP + H+ + 4MOP -> CO2 + 3-Methyl-1-hydroxybutyl-TPP | cytosol | 1.2.4.4 | - | -
rxn07433 | Lipoamide + 3-Methyl-1-hydroxybutyl-TPP -> TPP + S-(3-Methylbutanoyl)-dihydrolipoamide-E | cytosol | 1.2.4.4 | - | -
rxn02729: (S)-Methylmalonate semialdehyde:NAD+ oxidoreductase | H2O + NAD + 3-Oxo-2-methylpropanoate -> NADH + 2 H+ + Methylmalonate | cytosol | 1.2.1.3 | - | -